Organism: Aquirufa nivalisilvae. Proteins placed by automatic annotation (unreviewed entries).

Other members. Genes: uxs1 (HME7025_01709, A0A2S2DVY1)

Pathway: UDP-alpha-D-xylose biosynthesis (nucleotide-sugar biosynthesis) in Aquirufa nivalisilvae.
